# Mfap3l
Organism: Mus musculus (translated from human by orthology)
Modification: phosphorylation
Evidence: text mining, prediction, high-throughput screens or automatic expansion of pathway diagrams; not curated as such by hand; the effect may be indirect
Protein name: Microfibrillar-associated protein 3-like

Proteins and sites reported downstream:
1. Mapk1: Thr183 [REACH, Sparser; PMID 24735981]; Tyr185 [RLIMS-P, Sparser; PMID 24735981]